CoA synthesis in Escherichia coli 536A
Subsystem of AGORA2 Escherichia coli 536A, a genome-scale metabolic model of Escherichia coli 536A, version 2.01. It holds 12 reactions and 10 genes.

reaction | equation | compartment | EC | gene rule | PMID
3-methyl-2-oxobutanoate hydroxymethyltransferase | 3-methyl-2-oxobutanoate + H2O + 5,10-Methylenetetrahydrofolate -> 2-Dehydropantoate + 5,6,7,8-Tetrahydrofolate | cytosol | 2.1.2.11 | 562.374.2167.peg | -
2-dehydropantoate 2-reductase | 2-Dehydropantoate + H+ + NADPH -> NADP+ + (R)-Pantoate | cytosol | 1.1.1.169 | 562.374.5569.peg | -
pantothenate synthase | beta-alanine + ATP + (R)-Pantoate -> AMP + H+ + (R)-Pantothenate + Diphosphate | cytosol | 6.3.2.1 | 562.374.2168.peg | -
Pantothenate Kinase | ATP + (R)-Pantothenate -> D-4-Phosphopantothenate + ADP + H+ | cytosol | 2.7.1.33 | 562.374.3655_7.peg | -
Phosphopantothenate-Cysteine Ligase | D-4-Phosphopantothenate + ATP + L-cysteine -> N-((R)-4-Phosphopantothenoyl)-L-cysteine + AMP + H+ + Diphosphate | cytosol | 6.3.2.-, 6.3.2.5 | Escherichia_coli_536A__.RAST.CDS.5058 | -
Phosphopantothenoylcysteine Decarboxylase | N-((R)-4-Phosphopantothenoyl)-L-cysteine + H+ -> CO2 + Pantetheine 4-phosphate | cytosol | 4.1.1.36 | 562.374.1163.peg | -
Phosphopantetheine Adenylyltransferase (Ec 2.7.7.3) | ATP + H+ + Pantetheine 4-phosphate -> Dephospho-CoA + Diphosphate | cytosol | - | 562.374.1168_15.peg | -
Dephospho Coenzyme A Kinase | ATP + Dephospho-CoA -> ADP + CoA + H+ | cytosol | 2.7.1.24 | 562.374.2201_12.peg | -
ATP:Pantothenate 4-Phosphotransferase | ATP + pantetheine <-> ADP + H+ + Pantetheine 4-phosphate | cytosol | 2.7.1.33 | 562.374.3655_7.peg | -
(R)-4-Phosphopantothenate:L-Cysteine Ligase Ec:6.3.2.5 | D-4-Phosphopantothenate + CTP + L-cysteine -> N-((R)-4-Phosphopantothenoyl)-L-cysteine + CMP + H+ + Diphosphate | cytosol | 6.3.2.5 | 562.374.1163.peg | -
acyl-carrier protein synthase | apoprotein + CoA -> acyl carrier protein + H+ + adenosine 3,5-bismonophosphate(4-) | cytosol | 2.7.8.7 | Escherichia_coli_536A__.RAST.CDS.2465 | -
[acyl-carrier-protein] phosphodiesterase | acyl carrier protein + H2O -> apoprotein + H+ + Pantetheine 4-phosphate | cytosol | 3.1.4.14 | Escherichia_coli_536A__.RAST.CDS.2925 | -